Organism: Tripterygium wilfordii
Source: MapMan bin assignment (PLAZA 5.0)

Genes assigned to this bin (7):
TWI75G0544, TWI75G1329, TWI81G1029, TWI12G0897, TWI34G0958, TWI32G0613, TWI73G1294

MapMan bin: Cell wall organisation > hemicellulose > heteromannan > biosynthesis > mannan synthase activities > mannan synthase (CSLD)
Identifier: 21.2.3.1.1.2
Parent bin: Cell wall organisation > hemicellulose > heteromannan > biosynthesis > mannan synthase activities
